TRNA-queuosine biosynthesis in Rubrivivax rivuli

Class: tRNA modification. Proteins placed by automatic annotation (unreviewed entries).

Member: preQ1 synthase (EC 1.7.1.13). Genes: queF (EOE66_04790, A0A437RK12)
  7-aminomethyl-7-carbaguanine + 2 NADP(+) = 7-cyano-7-carbaguanine + 2 NADPH + 3 H(+) [RHEA:13409]
Member: tRNA-guanosine(34) preQ1 transglycosylase (EC 2.4.2.29). Genes: tgt (EOE66_02810, A0A437RS06)
  7-aminomethyl-7-carbaguanine + guanosine(34) in tRNA = 7-aminomethyl-7-carbaguanosine(34) in tRNA + guanine [RHEA:24104]
Member: S-adenosylmethionine:tRNA ribosyltransferase-isomerase (EC 2.4.99.17). Genes: queA (EOE66_02805, A0A437RRU7)
  7-aminomethyl-7-carbaguanosine(34) in tRNA + S-adenosyl-L-methionine = epoxyqueuosine(34) in tRNA + adenine + L-methionine + 2 H(+) [RHEA:32155]
Member: epoxyqueuosine reductase (EC 1.17.99.6). Genes: queG (EOE66_13480, A0A437RFS5)
  epoxyqueuosine(34) in tRNA + AH2 = queuosine(34) in tRNA + A + H2O [RHEA:32159]
